EMBL GEMs Sunxiuqinia dokdonensis DH1: Exchange and demand reactions
Organism: Sunxiuqinia dokdonensis DH1
161 reactions.

Boundary reactions, extracellular space, both ways: (S)-Propane-1,2-diol; D-Glucose; H2O; H+; L-Leucine; 3 Hydroxyphenylacetic acid; 3-Methylbutanoic acid; 4-Hydroxybenzoate; L-Alanine; Chloride; L-alanine-D-glutamate-meso-2,6-diaminoheptanedioate-D-alanine; L-Arabinose; L Arabinitol; Acetaldehyde; Acetate; Choline; Phosphate; Adenosine; Ammonium; Adenine; L-Malate; D-Alanyl-D-alanine; L-Asparagine; L-Cysteine; D-Alanine; L-Glutamine; Glycine; L-Arginine; Allantoin; Cys-Gly; Maltose; Maltotriose; Starch n=1200 repeat units (300 repeat units amylose, 900 repeat units amylopectin, corresponds to potatoe starch); Amylose (n=300 repeat units, alpha-1,4-glc); N-Acetyl-D-glucosamine(anhydrous)N-Acetylmuramic acid; D Arabinose; Fe3+; L-Lysine; Ornithine; L-Aspartate; Potassium; L-Proline; Cellobiose; Methanol; Butyrate (n-C4:0); Calcium; Choline sulfate; Citrate; Magnesium; Mn2+; Co2+; Zinc; Succinate; Formate; Oxalate; CO2; Cu2+; Cu+; O2; L-Glutamate; Cytidine; Deoxyadenosine; Decanoate (n-C10:0); Deoxycytidine; Deoxyribose; D-Serine; Deoxyuridine; Phosphoethanolamine KDO(2)-lipid (A); D-Galacturonate; Ethanolamine; Ethanol; H2; Fe2+; Enterochelin; Fe-enterobactin; L-Fucose; Sn-Glycero-3-phosphoethanolamine; D-Galactose; Galactitol; Reduced glutathione; D-Gluconate; Glucomannan (n=4 repeat units, glc beta-1,4 man); Glucomannan (n=6 repeat units, glc beta-1,4 man); D Gluconate; D-Glucarate; D-Glucuronate; Beta-1,3/1,4-glucan (Barley, n=6, Glc beta1->3,4 Glc); Beta-1,3/1,4-glucan (Barley, n=4, Glc beta1->3,4 Glc); D-Glyceraldehyde; Glycine betaine; Glycolate; Glycogen (n=1500 repeat units) (glc alpha 1,4/6 glc); Glycerol; 4-Amino-4-deoxy-L-arabinose modified core oligosaccharide lipid A (G. metallireducens, variant 1); 4-Amino-4-deoxy-L-arabinose modified core oligosaccharide lipid A (G. metallireducens, variant 2); Oxidized glutathione; Hydrogen peroxide; Guanine; Hydrogen sulfide; L-Histidine; 4-Hydroxyphenylacetate; Hypoxanthine; Hexanoate (n-C6:0); L-Isoleucine; Indole; Myo-Inositol; KDO(2)-lipid IV(A); Alpha L Arabinan; Lactose; L-alanine-D-glutamate; L-alanine-L-glutamate; KDO(2)-lipid (A); L-Lactate; Laminaribiose; Laminarin (n=30 repeat units, beta -1,3 glc); L-Lyxose; Maltoheptaose; Mannotetraose; Melibiose; Nitrous oxide; NMN; Nitrite; Nitrate; Nitric oxide; Uridine; Undecaprenyl diphosphate galactose-rhamnose-mannose-abequose-acetyl; Octanoate (n-C8:0); Phenylacetic acid; Phthiocerol dimycocerosate A (Mtb); (R)-Pantothenate; Propionate (n-C3:0); L-Prolinylglycine; Pullulan (n=1200 repeat units, alpha-1,4 and alph-1,6 bounds); Pyruvate; Sulfate; L-Valine; Raffinose; Spermidine; Urea; D-Ribose; L-Rhamnose; D-Sorbitol; Sulfur; Sucrose; D-tartrate; Thymidine; Toluene; Trehalose; Uracil; Xanthosine.

Boundary reactions, extracellular space, both ways: Xylan (12 backbone units, 3 glcur side chain); Xylan (4 backbone units, 1 glcur side chain); Xylan (8 backbone units, 2 glcur side chain); Xylotriose; D-Xylose; Xylobiose.

Boundary reactions, cytosol, leaves the system: 4-Hydroxy-benzyl alcohol; 5'-deoxyribose; Heme O; Lipoate (protein bound); Siroheme.